Predicted complex CENPS-CFAP68-FAAP24
Organism: Homo sapiens
Complex Portal accession: CPX-14841

Components:
1. CENPS (Centromere protein S, UniProt Q8N2Z9)
2. FAAP24 (Fanconi anemia core complex-associated protein 24, UniProt Q9BTP7)
3. CFAP68 (Cilia- and flagella-associated protein 68, UniProt Q9H5F2)

hu.MAP: huMAP3_14600.1
Evidence: machine learning method evidence used in automatic assertion (ECO:0008004)